Thiamine metabolism in Citrobacter amalonaticus YG6
Subsystem of AGORA2 Citrobacter amalonaticus YG6, a genome-scale metabolic model of Citrobacter amalonaticus YG6, version 2.01. It holds 9 reactions and 9 genes.

1. 4-amino-5-hydroxymethyl-2-methylpyrimidine synthetase (AHMMPS)
   5-amino-1-(5-phospho-D-ribosyl)imidazole + H2O → 4-Amino-5-hydroxymethyl-2-methylpyrimidine + glycolaldehyde + 0.5 O2 + phosphate  (cytosol)
   Genes: Citrobacter_amalonaticus_YG6__.RAST.CDS.3071

2. hydroxymethylpyrimidine kinase (ATP) (HMPK1), EC 2.7.1.49
   4-Amino-5-hydroxymethyl-2-methylpyrimidine + ATP → 4-Amino-2-methyl-5-phosphomethylpyrimidine + ADP + H+  (cytosol)
   Genes: Citrobacter_amalonaticus_YG6__.RAST.CDS.4478

3. phosphomethylpyrimidine kinase (PMPK), EC 2.7.4.7
   4-Amino-2-methyl-5-phosphomethylpyrimidine + ATP → 2-Methyl-4-amino-5-hydroxymethylpyrimidine diphosphate + ADP  (cytosol)
   Genes: Citrobacter_amalonaticus_YG6__.RAST.CDS.4478

4. thiamine-phosphate diphosphorylase (TMPPP), EC 2.5.1.3
   2-Methyl-4-amino-5-hydroxymethylpyrimidine diphosphate + 4-Methyl-5-(2-phosphoethyl)-thiazole + H+ → Diphosphate + Thiamin monophosphate  (cytosol)
   Genes: Citrobacter_amalonaticus_YG6__.RAST.CDS.3072

5. thiamine-phosphate kinase (TMPK), EC 2.7.4.16
   ATP + Thiamin monophosphate → ADP + Thiamine diphosphate  (cytosol)
   Genes: Citrobacter_amalonaticus_YG6__.RAST.CDS.1816

6. 4-amino-2-methyl-5-phosphomethylpyrimidine synthetase (AMPMS2)
   5-amino-1-(5-phospho-D-ribosyl)imidazole + H2O + NAD+ → 4-Amino-2-methyl-5-phosphomethylpyrimidine + 2 Formate + 3 H+ + NADH  (cytosol)

7. hydroxyethylthiazole kinase (HETZK), EC 2.7.1.50
   4-Methyl-5-(2-hydroxyethyl)-thiazole + ATP → 4-Methyl-5-(2-phosphoethyl)-thiazole + ADP + H+  (cytosol)
   Genes: Citrobacter_amalonaticus_YG6__.RAST.CDS.4477

8. thiazole phosphate synthesis (THZPSN)
   ATP + L-cysteine + 1-deoxy-D-xylulose 5-phosphate + L-tyrosine → 4-Hydroxy-benzyl alcohol + 4-Methyl-5-(2-phosphoethyl)-thiazole + L-alanine + AMP + CO2 + H2O + H+ + Diphosphate  (cytosol)
   Genes: Citrobacter_amalonaticus_YG6__.RAST.CDS.3074 and unknown gene and Citrobacter_amalonaticus_YG6__.RAST.CDS.3073 and Citrobacter_amalonaticus_YG6__.RAST.CDS.3075 and unknown genes

9. thiamine kinase (TMK), EC 2.7.1.89
   ATP + Thiamin → ADP + H+ + Thiamin monophosphate  (cytosol)
   Genes: Citrobacter_amalonaticus_YG6__.RAST.CDS.2585

Genes: Citrobacter_amalonaticus_YG6__.RAST.CDS.3071, Citrobacter_amalonaticus_YG6__.RAST.CDS.4477, Citrobacter_amalonaticus_YG6__.RAST.CDS.4478, Citrobacter_amalonaticus_YG6__.RAST.CDS.3074, Citrobacter_amalonaticus_YG6__.RAST.CDS.3073, Citrobacter_amalonaticus_YG6__.RAST.CDS.3075, Citrobacter_amalonaticus_YG6__.RAST.CDS.2585, Citrobacter_amalonaticus_YG6__.RAST.CDS.1816, Citrobacter_amalonaticus_YG6__.RAST.CDS.3072